CMP-3-deoxy-D-manno-octulosonate biosynthesis in Ectopseudomonas chengduensis

Class: Nucleotide-sugar biosynthesis. Proteins placed by automatic annotation (unreviewed entries).

Sub-pathway: CMP-3-deoxy-D-manno-octulosonate from 3-deoxy-D-manno-octulosonate and CTP
Step 1 of 1: 3-deoxy-manno-octulosonate cytidylyltransferase (EC 2.7.7.38). Genes: kdsB (SAMN05216576_114134, A0A1G6TVK4)
  3-deoxy-alpha-D-manno-oct-2-ulosonate + CTP = CMP-3-deoxy-beta-D-manno-octulosonate + diphosphate [RHEA:23448]
